Reproductive structure development

Organism: Oryza meyeriana var. granulata
Source: Plant Reactome R-OGR-9031669; GO: reproductive structure development (GO:0048608)

Inferred computationally, by protein orthology, from the curated rice pathway; names of forms and residue numbers follow that pathway's proteins.

Part of: Growth and developmental processes
Child pathways:
- Reproductive meristem phase change
- Flower development
- Inflorescence development
- Anther and pollen development
- Seed development

Participating genes (sub-pathways included) (518): GrLcomp100397_c0_seq1, GrLcomp100397_c0_seq2, GrLcomp100399_c0_seq1, GrLcomp100399_c0_seq2, GrLcomp100399_c0_seq3, GrLcomp100407_c0_seq1, GrLcomp101197_c0_seq4, GrLcomp101197_c0_seq5, GrLcomp101197_c0_seq7, GrLcomp101197_c0_seq8, GrLcomp101218_c1_seq1, GrLcomp101227_c0_seq1, GrLcomp101295_c0_seq1, GrLcomp101597_c0_seq1, GrLcomp101597_c0_seq2, GrLcomp101876_c1_seq1, GrLcomp102176_c0_seq1, GrLcomp102176_c0_seq2, GrLcomp102202_c0_seq1, GrLcomp102202_c0_seq11, GrLcomp102202_c0_seq12, GrLcomp102202_c0_seq13, GrLcomp102202_c0_seq14, GrLcomp102202_c0_seq15, GrLcomp102202_c0_seq16, GrLcomp102202_c0_seq17, GrLcomp102202_c0_seq2, GrLcomp102202_c0_seq3, GrLcomp102202_c0_seq4, GrLcomp102202_c0_seq5, GrLcomp102202_c0_seq6, GrLcomp102202_c0_seq7, GrLcomp102202_c0_seq9, GrLcomp102205_c0_seq1, GrLcomp102424_c0_seq1, GrLcomp102424_c0_seq10, GrLcomp102424_c0_seq11, GrLcomp102424_c0_seq12, GrLcomp102424_c0_seq13, GrLcomp102424_c0_seq14, GrLcomp102424_c0_seq15, GrLcomp102424_c0_seq16, GrLcomp102424_c0_seq17, GrLcomp102424_c0_seq18, GrLcomp102424_c0_seq2, GrLcomp102424_c0_seq3, GrLcomp102424_c0_seq4, GrLcomp102424_c0_seq5, GrLcomp102424_c0_seq6, GrLcomp102424_c0_seq7, GrLcomp102424_c0_seq8, GrLcomp102424_c0_seq9, GrLcomp102442_c0_seq1, GrLcomp102444_c0_seq1, GrLcomp102623_c0_seq1, GrLcomp102623_c0_seq10, GrLcomp102623_c0_seq2, GrLcomp102623_c0_seq3, GrLcomp102623_c0_seq4, GrLcomp102623_c0_seq5, GrLcomp102623_c0_seq6, GrLcomp102623_c0_seq7, GrLcomp102623_c0_seq8, GrLcomp102623_c0_seq9, GrLcomp102869_c0_seq1, GrLcomp103588_c0_seq1, GrLcomp103764_c0_seq1, GrLcomp103764_c0_seq2, GrLcomp103869_c0_seq13, GrLcomp103869_c0_seq14, GrLcomp103869_c0_seq19, GrLcomp103869_c0_seq2, GrLcomp103869_c0_seq20, GrLcomp103869_c0_seq22, GrLcomp103869_c0_seq24, GrLcomp103869_c0_seq25, GrLcomp103869_c0_seq30, GrLcomp103869_c0_seq7, GrLcomp103869_c0_seq8, GrLcomp104144_c0_seq1, GrLcomp104144_c0_seq2, GrLcomp104165_c0_seq1, GrLcomp104300_c1_seq1, GrLcomp104300_c1_seq2, GrLcomp104300_c1_seq3, GrLcomp104300_c1_seq4, GrLcomp104300_c1_seq5, GrLcomp104300_c1_seq8, GrLcomp104454_c0_seq1, GrLcomp104815_c0_seq1, GrLcomp104843_c0_seq1, GrLcomp104879_c0_seq1, GrLcomp104981_c0_seq1, GrLcomp104981_c0_seq2, GrLcomp104981_c0_seq3, GrLcomp105075_c0_seq1, GrLcomp105166_c1_seq1, GrLcomp105166_c1_seq2, GrLcomp105222_c0_seq1, GrLcomp105222_c0_seq2, GrLcomp105261_c0_seq1, GrLcomp105261_c0_seq2, GrLcomp105729_c0_seq1, GrLcomp105729_c0_seq3, GrLcomp105760_c0_seq1, GrLcomp105889_c0_seq1, GrLcomp105889_c0_seq2, GrLcomp106159_c0_seq2, GrLcomp106159_c0_seq4, GrLcomp106162_c0_seq1, GrLcomp106243_c0_seq1, GrLcomp106243_c0_seq2, GrLcomp106480_c0_seq1, GrLcomp106480_c0_seq2, GrLcomp106480_c0_seq3, GrLcomp107047_c0_seq1, GrLcomp107047_c0_seq2, GrLcomp107057_c0_seq7, GrLcomp107057_c0_seq9, GrLcomp107314_c0_seq1, GrLcomp107314_c0_seq2, GrLcomp107419_c1_seq1, GrLcomp107576_c0_seq1, GrLcomp107576_c0_seq2, GrLcomp107576_c0_seq6, GrLcomp107619_c0_seq1, GrLcomp107728_c0_seq1, GrLcomp107761_c0_seq1, GrLcomp107761_c0_seq2, GrLcomp107869_c0_seq1, GrLcomp107869_c0_seq2, GrLcomp107869_c0_seq3, GrLcomp107869_c0_seq4, GrLcomp107869_c0_seq5, GrLcomp108128_c0_seq10, GrLcomp108128_c0_seq12, GrLcomp108128_c0_seq2, GrLcomp108150_c0_seq1, GrLcomp108150_c0_seq2, GrLcomp108150_c0_seq3, GrLcomp108150_c0_seq4, GrLcomp108325_c0_seq1, GrLcomp108325_c0_seq2, GrLcomp108585_c0_seq1, GrLcomp108606_c0_seq1, GrLcomp108606_c0_seq2, GrLcomp108839_c1_seq19, GrLcomp109301_c0_seq1, GrLcomp109456_c0_seq1, GrLcomp109456_c0_seq4, GrLcomp109521_c1_seq1, GrLcomp109521_c1_seq2, GrLcomp109521_c1_seq3, GrLcomp109521_c1_seq4, GrLcomp109524_c0_seq1, GrLcomp109524_c0_seq10, GrLcomp109524_c0_seq11, GrLcomp109524_c0_seq12, GrLcomp109524_c0_seq13, GrLcomp109524_c0_seq14, GrLcomp109524_c0_seq15, GrLcomp109524_c0_seq16, GrLcomp109524_c0_seq17, GrLcomp109524_c0_seq18, GrLcomp109524_c0_seq19, GrLcomp109524_c0_seq2, GrLcomp109524_c0_seq20, GrLcomp109524_c0_seq21, GrLcomp109524_c0_seq22, GrLcomp109524_c0_seq23, GrLcomp109524_c0_seq24, GrLcomp109524_c0_seq25, GrLcomp109524_c0_seq26, GrLcomp109524_c0_seq27, GrLcomp109524_c0_seq28, GrLcomp109524_c0_seq29, GrLcomp109524_c0_seq3, GrLcomp109524_c0_seq30, GrLcomp109524_c0_seq31, GrLcomp109524_c0_seq32, GrLcomp109524_c0_seq33, GrLcomp109524_c0_seq34, GrLcomp109524_c0_seq35, GrLcomp109524_c0_seq36, GrLcomp109524_c0_seq37, GrLcomp109524_c0_seq38, GrLcomp109524_c0_seq39, GrLcomp109524_c0_seq4, GrLcomp109524_c0_seq40, GrLcomp109524_c0_seq41, GrLcomp109524_c0_seq42, GrLcomp109524_c0_seq43, GrLcomp109524_c0_seq5, GrLcomp109524_c0_seq6, GrLcomp109524_c0_seq7, GrLcomp109524_c0_seq8, GrLcomp109524_c0_seq9, GrLcomp109556_c0_seq1, GrLcomp109561_c0_seq1, GrLcomp109561_c0_seq2, GrLcomp109561_c0_seq3, GrLcomp109568_c0_seq1, GrLcomp109568_c0_seq2, GrLcomp109568_c0_seq3, GrLcomp109568_c0_seq4, GrLcomp109568_c0_seq5, GrLcomp109568_c0_seq6, GrLcomp109608_c0_seq1, GrLcomp109608_c0_seq10, GrLcomp109608_c0_seq11, GrLcomp109608_c0_seq12, GrLcomp109608_c0_seq2, GrLcomp109608_c0_seq3, GrLcomp109608_c0_seq4, GrLcomp109608_c0_seq5, GrLcomp109608_c0_seq6, GrLcomp109608_c0_seq7, GrLcomp109608_c0_seq8, GrLcomp109608_c0_seq9, GrLcomp109614_c0_seq1, GrLcomp109614_c0_seq2, GrLcomp109614_c0_seq3, GrLcomp109614_c0_seq4, GrLcomp109614_c0_seq5, GrLcomp109675_c2_seq1, GrLcomp109675_c2_seq2, GrLcomp109675_c2_seq3, GrLcomp109675_c2_seq4, GrLcomp109675_c2_seq5, GrLcomp109675_c2_seq6, GrLcomp109675_c2_seq7, GrLcomp109675_c2_seq8, GrLcomp109675_c2_seq9, GrLcomp109729_c0_seq1, GrLcomp109777_c0_seq1, GrLcomp109777_c0_seq2, GrLcomp109777_c0_seq3, GrLcomp109777_c0_seq4, GrLcomp109777_c0_seq5, GrLcomp109888_c0_seq1, GrLcomp109888_c0_seq10, GrLcomp109888_c0_seq11, GrLcomp109888_c0_seq12, GrLcomp109888_c0_seq13, GrLcomp109888_c0_seq14, GrLcomp109888_c0_seq15, GrLcomp109888_c0_seq18, GrLcomp109888_c0_seq2, GrLcomp109888_c0_seq3, GrLcomp109888_c0_seq4, GrLcomp109888_c0_seq5, GrLcomp109888_c0_seq6, GrLcomp109888_c0_seq7, GrLcomp109888_c0_seq8, GrLcomp109888_c0_seq9, GrLcomp109896_c1_seq1, GrLcomp109896_c1_seq2, GrLcomp109896_c1_seq3, GrLcomp109896_c1_seq4, GrLcomp109922_c1_seq1, GrLcomp109922_c1_seq2, GrLcomp109922_c1_seq3, GrLcomp109922_c1_seq4, GrLcomp109922_c1_seq5, GrLcomp109922_c1_seq6, GrLcomp109922_c1_seq9, GrLcomp109941_c0_seq1, GrLcomp109941_c0_seq10, GrLcomp109941_c0_seq11, GrLcomp109941_c0_seq12, GrLcomp109941_c0_seq2, GrLcomp109941_c0_seq3, GrLcomp109941_c0_seq4, GrLcomp109941_c0_seq5, GrLcomp109941_c0_seq6, GrLcomp109941_c0_seq7, GrLcomp109941_c0_seq8, GrLcomp109941_c0_seq9, GrLcomp109998_c0_seq11, GrLcomp109998_c0_seq2, GrLcomp109998_c0_seq24, GrLcomp109998_c0_seq4, GrLcomp109998_c0_seq8, GrLcomp117880_c0_seq1, GrLcomp120791_c0_seq1, GrLcomp127741_c0_seq1, GrLcomp1334157_c0_seq1, GrLcomp149378_c0_seq1, GrLcomp150142_c0_seq1, GrLcomp22525_c0_seq1, GrLcomp25303_c0_seq1, GrLcomp29697_c0_seq1, GrLcomp29697_c0_seq2, GrLcomp29871_c0_seq1, GrLcomp32160_c0_seq1, GrLcomp34574_c0_seq1, GrLcomp35745_c0_seq1, GrLcomp35745_c0_seq2, GrLcomp3687578_c0_seq1, GrLcomp47059_c0_seq1, GrLcomp49489_c0_seq1, GrLcomp58028_c0_seq1, GrLcomp58028_c0_seq2, GrLcomp58298_c0_seq1, GrLcomp5933461_c0_seq1, GrLcomp60255_c0_seq1, GrLcomp61864_c0_seq1, GrLcomp61864_c0_seq2, GrLcomp62157_c0_seq1, GrLcomp62615_c0_seq1, GrLcomp62645_c0_seq1, GrLcomp63921_c0_seq1, GrLcomp64263_c0_seq1, GrLcomp64934_c0_seq1, GrLcomp66748_c0_seq1, GrLcomp66748_c0_seq2, GrLcomp67515_c0_seq1, GrLcomp67699_c0_seq1, GrLcomp67699_c0_seq2, GrLcomp72162_c0_seq1, GrLcomp74315_c0_seq1, GrLcomp74757_c0_seq1, GrLcomp75249_c0_seq1, GrLcomp75249_c0_seq2, GrLcomp75485_c0_seq1, GrLcomp75707_c0_seq1, GrLcomp75707_c0_seq2, GrLcomp75861_c0_seq1, GrLcomp76050_c0_seq1, GrLcomp76594_c0_seq1, GrLcomp76638_c0_seq1, GrLcomp76750_c0_seq1, GrLcomp7708_c0_seq1, GrLcomp78022_c0_seq1, GrLcomp78962_c0_seq1, GrLcomp79037_c0_seq1, GrLcomp79392_c0_seq1, GrLcomp79732_c0_seq1, GrLcomp80203_c0_seq1, GrLcomp80203_c0_seq2, GrLcomp80363_c0_seq1, GrLcomp81588_c0_seq1, GrLcomp82078_c0_seq1, GrLcomp82103_c0_seq1, GrLcomp82421_c0_seq2, GrLcomp82539_c0_seq1, GrLcomp82688_c0_seq1, GrLcomp82804_c0_seq1, GrLcomp82804_c0_seq2, GrLcomp82836_c0_seq1, GrLcomp82892_c0_seq2, GrLcomp82993_c0_seq1, GrLcomp82993_c0_seq2, GrLcomp83060_c0_seq1, GrLcomp83060_c0_seq2, GrLcomp83322_c0_seq1, GrLcomp83324_c0_seq1, GrLcomp83408_c0_seq1, GrLcomp83678_c0_seq1, GrLcomp83759_c0_seq1, GrLcomp83837_c0_seq1, GrLcomp83837_c0_seq3, GrLcomp83924_c0_seq1, GrLcomp84240_c0_seq1, GrLcomp84240_c0_seq2, GrLcomp84246_c0_seq2, GrLcomp84324_c0_seq1, GrLcomp84693_c0_seq1, GrLcomp85202_c0_seq1, GrLcomp85202_c0_seq2, GrLcomp85246_c0_seq1, GrLcomp85246_c0_seq2, GrLcomp85528_c0_seq1, GrLcomp85649_c0_seq1, GrLcomp85886_c0_seq1, GrLcomp86242_c0_seq1, GrLcomp87568_c0_seq1, GrLcomp87568_c0_seq2, GrLcomp87568_c0_seq3, GrLcomp87568_c0_seq4, GrLcomp87828_c0_seq1, GrLcomp87828_c0_seq2, GrLcomp87828_c0_seq3, GrLcomp87863_c0_seq1, GrLcomp87865_c0_seq1, GrLcomp88604_c0_seq1, GrLcomp89068_c0_seq1, GrLcomp89068_c0_seq2, GrLcomp89121_c0_seq1, GrLcomp89202_c0_seq1, GrLcomp89414_c0_seq1, GrLcomp89545_c0_seq3, GrLcomp89880_c0_seq1, GrLcomp90102_c0_seq1, GrLcomp90102_c0_seq2, GrLcomp90832_c0_seq1, GrLcomp90939_c0_seq1, GrLcomp90939_c0_seq2, GrLcomp91151_c0_seq1, GrLcomp91169_c0_seq1, GrLcomp91443_c1_seq1, GrLcomp91717_c0_seq1, GrLcomp91717_c0_seq2, GrLcomp91783_c0_seq1, GrLcomp91873_c0_seq1, GrLcomp91902_c0_seq1, GrLcomp91902_c0_seq2, GrLcomp91902_c0_seq3, GrLcomp91902_c0_seq4, GrLcomp91902_c0_seq5, GrLcomp91902_c0_seq6, GrLcomp92166_c0_seq1, GrLcomp92166_c0_seq2, GrLcomp92342_c0_seq1, GrLcomp92342_c0_seq2, GrLcomp92834_c0_seq1, GrLcomp92834_c0_seq2, GrLcomp93176_c0_seq1, GrLcomp93522_c0_seq1, GrLcomp93522_c0_seq2, GrLcomp93522_c0_seq3, GrLcomp93583_c0_seq1, GrLcomp93810_c0_seq1, GrLcomp93810_c0_seq2, GrLcomp94066_c0_seq1, GrLcomp94066_c0_seq2, GrLcomp94066_c0_seq3, GrLcomp94066_c0_seq4, GrLcomp94066_c0_seq5, GrLcomp94066_c0_seq6, GrLcomp94066_c0_seq7, GrLcomp94066_c0_seq8, GrLcomp94066_c0_seq9, GrLcomp94158_c0_seq1, GrLcomp94614_c0_seq1, GrLcomp94614_c0_seq2, GrLcomp94851_c0_seq1, GrLcomp94864_c0_seq1, GrLcomp94864_c0_seq2, GrLcomp95111_c0_seq2, GrLcomp95378_c0_seq1, GrLcomp95378_c0_seq2, GrLcomp95378_c0_seq3, GrLcomp96359_c0_seq1, GrLcomp96411_c0_seq1, GrLcomp96490_c0_seq1, GrLcomp96783_c0_seq1, GrLcomp96783_c0_seq2, GrLcomp96783_c0_seq3, GrLcomp96783_c0_seq4, GrLcomp97061_c0_seq1, GrLcomp97061_c0_seq2, GrLcomp97061_c0_seq3, GrLcomp97061_c0_seq4, GrLcomp97123_c0_seq1, GrLcomp97179_c0_seq1, GrLcomp97179_c0_seq2, GrLcomp97230_c0_seq1, GrLcomp97230_c0_seq2, GrLcomp97230_c0_seq3, GrLcomp97230_c0_seq4, GrLcomp97279_c0_seq1, GrLcomp97279_c0_seq2, GrLcomp97279_c0_seq3, GrLcomp97279_c0_seq5, GrLcomp97334_c3_seq1, GrLcomp97334_c3_seq2, GrLcomp97364_c0_seq1, GrLcomp97432_c0_seq1, GrLcomp97432_c0_seq2, GrLcomp97515_c0_seq1, GrLcomp98022_c0_seq1, GrLcomp98047_c0_seq1, GrLcomp98169_c0_seq1, GrLcomp98169_c0_seq10, GrLcomp98169_c0_seq11, GrLcomp98169_c0_seq14, GrLcomp98169_c0_seq15, GrLcomp98169_c0_seq16, GrLcomp98169_c0_seq17, GrLcomp98169_c0_seq2, GrLcomp98169_c0_seq20, GrLcomp98169_c0_seq22, GrLcomp98169_c0_seq23, GrLcomp98169_c0_seq25, GrLcomp98169_c0_seq3, GrLcomp98169_c0_seq4, GrLcomp98169_c0_seq6, GrLcomp98169_c0_seq7, GrLcomp98169_c0_seq8, GrLcomp98169_c0_seq9, GrLcomp98179_c0_seq1, GrLcomp98310_c0_seq1, GrLcomp98428_c0_seq1, GrLcomp98428_c0_seq2, GrLcomp98428_c0_seq3, GrLcomp98428_c0_seq4, GrLcomp98428_c0_seq5, GrLcomp98727_c0_seq1, GrLcomp98727_c0_seq2, GrLcomp98799_c0_seq1, GrLcomp98799_c0_seq2, GrLcomp98799_c0_seq3, GrLcomp98799_c0_seq4, GrLcomp98799_c0_seq5, GrLcomp997450_c0_seq1, GrLcomp99829_c0_seq1, GrLcomp99829_c0_seq11, GrLcomp99829_c0_seq4, GrLcomp99829_c0_seq5, GrLcomp99829_c0_seq6, GrLcomp99868_c0_seq15, GrLcomp99887_c0_seq1, GrLcomp99887_c0_seq2, GrLcomp99906_c0_seq1, GrLcomp99932_c0_seq1, GrLcomp99983_c0_seq1, GrLcomp99983_c0_seq2